One subsystem of EMBL GEMs Novispirillum itersonii subsp itersonii ATCC 12639, a genome-scale metabolic model of Novispirillum itersonii subsp itersonii ATCC 12639: 27 reactions and 7 genes.
The model file names no subsystems; reactions are grouped by the subsystem or pathway that their identifiers have in BiGG, VMH, KEGG or MetaCyc, so a group may be only a fragment of its pathway.

reaction | equation | compartment | EC | gene rule | PMID
Ketogluconate transport via diffusion  extracellular to periplasm | 2-Dehydro-D-gluconate [extracellular space] ⇌ 2-Dehydro-D-gluconate [periplasm] | several | - | - | -
3,4DHBZt2 | 3,4-Dihydroxybenzoate [extracellular space] ⇌ 3,4-Dihydroxybenzoate [periplasm] | several | - | - | -
3OXOADPt LPAREN ex RPAREN | 3-Oxoadipate [extracellular space] ⇌ 3-Oxoadipate [periplasm] | several | - | - | -
4-Hydroxybenzoate transport (extracellular) | 4-Hydroxybenzoate [extracellular space] ⇌ 4-Hydroxybenzoate [periplasm] | several | - | WP_081628513.1 | -
Arsenate transporter (extracellular to periplasm) | Arsenate [extracellular space] ⇌ Arsenate [periplasm] | several | - | WP_081628513.1 | -
Butanol transport via diffusion (extracellular to periplasm) | Butanol [extracellular space] ⇌ Butanol [periplasm] | several | - | WP_081628513.1 | -
Benzoate transport via diffusion (extracellular to periplasm) | Benzoate [extracellular space] ⇌ Benzoate [periplasm] | several | - | WP_081628513.1 | -
Cromate transport via diffusion (extracellular to periplasm) | Chromate [extracellular space] ⇌ Chromate [periplasm] | several | - | WP_081628513.1 | -
Fatty acid (dodecanoate) transport via facilitated irreversible diffusion (extracellular to periplasm) | Dodecanoate (n-C12:0) [extracellular space] → Dodecanoate (n-C12:0) [periplasm] | several | - | WP_081628633.1 | -
Fe-enterobactin transport via ton system (extracellular) | Fe-enterobactin [extracellular space] + H+ [periplasm] → H+ [cytosol] + Fe-enterobactin [periplasm] | several | - | - | -
Guanine transport via diffusion (extracellular to periplasm) | Guanine [extracellular space] ⇌ Guanine [periplasm] | several | - | WP_081628513.1 | -
Hexadecanoate transport via facilitated irreversible diffusion (extracellular to periplasm) | Hexadecanoate (n-C16:0) [extracellular space] → Hexadecanoate (n-C16:0) [periplasm] | several | - | WP_081628633.1 | -
Hexadecenoate transport via facilitated irreversible diffusion (extracellular to periplasm) | Hexadecenoate (n-C16:1) [extracellular space] → Hexadecenoate (n-C16:1) [periplasm] | several | - | WP_081628633.1 | -
4-hydroxyphenylacetate transport via diffusion (extracellular to periplasm) | 4-Hydroxyphenylacetate [extracellular space] ⇌ 4-Hydroxyphenylacetate [periplasm] | several | - | - | -
KDO(2)-lipid IV A transport via vector (periplasm to extracellular) | KDO(2)-lipid IV(A) [periplasm] → KDO(2)-lipid IV(A) [extracellular space] | several | - | - | -
Octadecanoate transport via facilitated irreversible diffusion (extracellular to periplasm) | Octadecanoate (n-C18:0) [extracellular space] → Octadecanoate (n-C18:0) [periplasm] | several | - | WP_081628633.1 | -
Octadecenoate (n-C18:1) transport via facilitated irreversible diffusion (extracellular to periplasm) | Octadecenoate (n-C18:1) [extracellular space] → Octadecenoate (n-C18:1) [periplasm] | several | - | WP_081628633.1 | -
Oxalate:Formate antiporter (extracellular to periplasm) | Oxalate [extracellular space] ⇌ Oxalate [periplasm] | several | - | WP_081628513.1 | -
Protoheme transport irreversible out via diffusion (periplasm to extracellular) | Protoheme [periplasm] → Protoheme [extracellular space] | several | - | - | -
Salmochelin S4 Fe III transport via ton system extracellular | H+ [periplasm] + Salmochelin-S4-Fe-III [extracellular space] → H+ [cytosol] + Salmochelin-S4-Fe-III [periplasm] | several | - | - | -
Toluene  outer membrane porin transport | Toluene [extracellular space] ⇌ Toluene [periplasm] | several | - | WP_081628513.1 | -
Tetradecanoate transport via facilitated irreversible diffusion (extracellular to periplasm) | Tetradecanoate (n-C14:0) [extracellular space] → Tetradecanoate (n-C14:0) [periplasm] | several | - | WP_081628633.1 | -
Tetradecenoate transport via facilitated irreversible diffusion (extracellular to periplasm) | Tetradecenoate (n-C14:1) [extracellular space] → Tetradecenoate (n-C14:1) [periplasm] | several | - | WP_081628633.1 | -
Novobiocin transport via diffusion (extracellular to periplasm) | Novobiocin [extracellular space] ⇌ Novobiocin [periplasm] | several | - | none (spontaneous) | -
Novobiocin transport via TolC system | H+ [periplasm] + Novobiocin [periplasm] → H+ [cytosol] + Novobiocin [extracellular space] | several | - | (WP_019643625.1 and WP_019644381.1 and WP_019645371.1) or (WP_019643635.1 and WP_019644381.1 and WP_019645371.1) or (WP_019643635.1 and WP_019645371.1 and WP_019645372.1) | -
Rifampin transport via diffusion (extracellular to periplasm) | Rifampin [extracellular space] ⇌ Rifampin [periplasm] | several | - | none (spontaneous) | -
Rifampin transport via TolC system | H+ [periplasm] + Rifampin [periplasm] → H+ [cytosol] + Rifampin [extracellular space] | several | - | (WP_019643625.1 and WP_019644381.1 and WP_019645371.1) or (WP_019643635.1 and WP_019644381.1 and WP_019645371.1) or (WP_019643635.1 and WP_019645371.1 and WP_019645372.1) | -

Genes: WP_081628513.1, WP_081628633.1, WP_019643625.1, WP_019644381.1, WP_019645371.1, WP_019643635.1, WP_019645372.1

Subsystem: Transport, Outer Membrane